Organism: Arabidopsis thaliana
Source: PlantRegMap

Targets with a motif in open or footprinted chromatin (1692):
CLE14, AT4G27100, CSR1, MEKK1, ELO3, PRA1.G1, AT3G56300, AT3G45740, PAB2, CER7, AT5G48200, Tic20-I, ICME-LIKE2, FLA10, PEX19-2, AT3G52860, AT3G04780, RS31a, HY5, RPS28, AT4G33905, EXP3, UP6, AT4G00590, AT2G31725,
AT1G45000, Cand7, AT4G04940, WIN1, AT1G76590, AT1G08410, AT5G11960, AT1G75335, AT4G21110, ATMAK3, AT2G43235, AT1G14810, AT5G03350, NSP1, ASHR2, SHH2, CMT2, CYP71B21, RPL24, XT1, cPT4, CER9, MIR414, SCAR2, AT3G03020,
AT4G14905, AT1G32520, AT2G20560, AT5G59740, AT5G67200, AT2G31610, TOP3A, PnsB1, AT1G44770, EXO70D3, AT2G40205, AT1G47340, AT3G48490, AT3G58600, ATATH8, CIPK4, MGT4, AT1G12800, BS14A, AT3G50790, U2A', AT2G46900, AT3G48460, AT1G21000, AT1G33250,
RBP45B, AFP2, AT4G05090, FUT13, AT2G42650, AT5G06120, AT1G23970, AT3G51530, AT1G56085, AT1G34160, AT3G25430, AT4G31880, AT2G44255, AT3G14920, AT1G71490, PRA1.F4, ITPK1, AT1G48950, AT1G17520, AT4G30150, AT1G28940, PIRL2, SK2, FCLY, KRP6,
AT3G49100, AT1G06840, AT1G07119, AT4G04614, AT4G13030, AT2G44198, AT5G19900, AT1G11710, AT4G17760, AT5G52070, AT3G07055, AT2G19630, GPAT6, PAP2, GSTU13, AT1G75200, AT5G58450, AT1G02960, PNM1, AT1G71900, AT2G01060, AT4G22760, AT4G26210, AT5G43245, AT2G14255,
RPS14, ATE1, AT1G04300, PKP-BETA1, AGT2, NUDX1, SK21, AT2G44660, AT3G54360, LCD1, AT2G27720, SEC8, AT5G60030, ACS12, AT4G29410, AT1G12020, ICK1, AT4G13720, AT2G38790, MAB1, AT3G29310, TIM13, AT4G18465, AT3G11100, AT1G18180,
AT5G38212, SYN1, AT1G33350, RPI2, AT1G79020, SBI1, HDA08, AT5G53490, AT4G27660, AT3G54510, AT2G40085, AT2G44730, MEE40, NRPB2, AT3G15010, ATG10, AT1G73875, UBC32, AT5G27860, AT5G41640, PRA1.B2, CAT9, AT5G52380, RLK, AT2G36240,
REV7, AT3G21295, AT3G24518, FRS5, NF-YC1, AT1G23465, AT2G32415, AT3G58180, AT4G19865, AT3G18190, AT3G58140, AT5G06165, AT1G02180, PDIL5-1, EMB1865, LCL1, rps15ab, AT1G48460, AT5G33280, PGPS2, AT1G11125, ARV1, AT5G19300, AT3G61100, AT4G18590,
AGD6, AT3G24068, AT4G10030, MEF29, AT4G32265, AT4G00585, AT5G01970, RALF23, AT2G25310, AT4G01200, AT2G27505, AT5G52980, SOX, AT4G25680, AT1G03180, RAP2.7, RPL27AB, AT3G07300, EDA9, SMO1-2, EMB3147, AT2G28920, EXO70D1, AT5G06360, AT1G48200,
LPD1, AT1G22882, MRL1, RPL24A, emb1967, MRH2, MGP3, AT3G12390, AT5G07890, AT5G56745, AT5G10910, AT3G06040, AT1G22320, DRT102, AT4G19970, WRKY27, CAX2, AT1G48640, AT1G13810, GSTU4, AT1G48230, AT1G08400, AT1G07820, AT5G05330, CPSF73-II,
AT1G31410, ALMT9, AT4G30010, AT4G01897, AT1G68770, AT3G29300, FLD, NDP1, PRMT10, AT2G20870, AT1G79080, EXO84B, AT2G03660, AT3G58610, MEE49, PSAH-1, AT4G38225, AT3G14120, EYE, AT4G01400, AT3G24570, AT5G05550, AT1G48560, UPL1, FLA20,
CPR5, AT5G47090, UBP17, AT3G17430, ACR11, AT1G50510, AT1G01448, RS27A, AT1G20420, AT5G18040, AT4G16915, HO4, AT3G60320, SKIP5, AT1G78265, ABCI17, AT3G04854, AT4G19010, AT3G26630, AT2G41178, AT5G21378, FBS4, AT3G61105, AT5G62950, AER,
AT3G46450, AT1G76728, AT1G15165, HSF1, KEA4, AT5G53850, PFK6, AT5G53440, AT5G57890, RPT5B, AT1G20480, ARO3, HCEF1, AT5G02870, VHP2;2, AT3G24506, RLK902, AT1G19660, AT3G18410, AT1G30800, AT1G25420, AT2G25800, AT5G58490, AT4G27090, AT4G19150,
AT5G38520, AT3G04160, AT5G65615, RCY1, AT3G58670, LFR, AT5G11330, APG10, HOS1, THO5, AT3G08910, BPM4, FBA4, SDRB, LTPG1, AT1G24560, AT1G07830, SK20, AT2G21720, MIR864, AT3G57460, AT3G05510, AT4G26542, AT3G45050, AT5G59070,
SAP130a, AT4G03175, UMAMIT40, PGSIP6, AT1G72030, AT1G78790, AT2G37510, AT4G39404, HUB2, FER3, HSI2, NF-YC11, AT3G56840, AT3G56830, AT5G42770, NSN1, AT1G54680, AT1G44414, AT3G05250, AT5G38990, AT5G62840, AT3G50800, AT1G31730, AT3G04732, AT5G27650,
PUB22, TIF3B1, maMYB, JAZ8, AT3G06470, NTRC, DRB4, CDI, AT4G26490, AGP1, AT4G39240, ADR1-L2, AT2G44200, AT5G65400, AT1G79210, ETP1, EX2, AT1G01940, AT3G18295, GLYI8, AT3G53690, AT3G05350, AT1G73940, AT1G26330, AT1G63110,
ty2, AT1G31835, AT1G43860, AT2G45530, AT2G47090, AT5G66080, MCM8, AT5G06280, NHL8, BIO2, AT1G75810, AT5G01980, AT5G64170, AT5G64735, AT5G04047, AT2G42720, AT3G04600, AT5G08415, AT1G13040, AT1G48210, AT4G28362, AT5G58340, AT3G60960, AT2G23118, MEE50,
AT3G02420, AT5G09380, AT4G25386, AT5G13760, AT1G11630, AT1G23220, PLSP1, UDG4, INO80, LCV1, AT1G33415, AT3G48800, AT3G18535, AT3G29330, AT3G24860, AT5G41170, AT3G55160, AT3G51265, AT3G47890, AT3G16760, ABCG32, AT5G01881, MOS7, AT1G32620, AT2G46160,
AT5G52815, AT3G24070, AT4G34090, AN, AT2G38240, AT4G15020, ISPF, AT4G01023, BGLU46, AT1G48280, LWD2, AT3G54750, AT1G56180, CYCP1;1, AT3G04850, COAD, AT5G19025, RPS2, PRORP2, AT2G17020, AT4G21580, MEF19, AT1G24360, SC35, AT5G20740,
AT4G09520, GIP1, HIS1-3, AT3G26580, AT1G29680, IRX9-L, PAR2, RAP2.9, AT3G62370, FMO GS-OX5, emb2742, NAC019, AT1G53785, AT1G49610, AT3G62950, AT1G02620, BZIP61, ACD5, AT1G48550, AT4G11120, AT4G20030, AT2G14830, ECT3, SULA, AT1G05840,
AT3G47530, AT5G19750, AT5G63010, ASHH1, AT1G02890, AT1G14310, AT3G45030, IMD2, AT1G10320, DRM2, COV1, PHB2, AT5G35570, AT4G25710, AT2G43370, AT5G14850, COS1, ATL43, TUA2, AT4G04925, AT1G49650, AT1G50410, AT5G61170, AT3G25716, AT1G03140,
AGL30, AT5G12190, AT1G30910, AT1G03650, AT4G39150, AT1G20691, AT5G04885, AT1G55625, ATS1, AT5G61880, RHB1A, AT5G27990, SNRK2.3, PPT1, AT5G58410, FRI, AT1G51650, APC7, AT5G57070, AT1G65950, NRAMP1, LPPbeta, AT1G20410, MSH3, EMB2421,
AT3G09360, AT2G26030, AT3G45400, AT4G23930, 2-Cys Prx B, AT5G62900, CYP704A2, AT3G23750, AT2G37310, WRKY25, AT5G24640, AT3G11250, AT5G44450, AT2G22530, AT1G32530, AT5G51110, AT1G16740, AT5G07960, AT2G37320, FtsHi1, AT2G21700, AT5G01910, AT2G29679, AT2G42230, AT3G21215,
FTRA2, AT2G36130, CNGC6, ADNT1, AT2G44040, AT3G60910, ERO2, AT1G08710, AT3G51180, AT2G04235, AT1G04945, AT2G42450, Fes1C, Y14, emb2734, AT5G47180, AT4G15030, AT4G28020, AT2G01220, SVR3, APX6, LSMT-L, PK1, AT1G64583, AT4G34840,
AT5G15190, AT5G23700, AT1G10330, AT2G36430, AT5G65207, AT5G51795, AT1G30890, GASA5, AT4G26120, AT3G54363, AT1G02816, AT3G18880, AT5G55580, AT1G54670, AT3G51270, EIF4B1, AT3G29305, AT1G73380, Cand6, AT5G05200, AT1G06210, AT3G18350, AT5G17000, emb1974, AT3G01980,
AT4G21300, CDPK6, RANGAP1, AT5G17670, FIO1, BTF3, AT3G04890, ARC3, SLO1, SDHAF2, EDA12, AT3G11591, AT2G20060, AT4G36750, PEX1, AT3G01790, AT1G72100, ATSUV3, AT2G45500, AT5G26731, AT3G49910, AT1G27520, AT1G20490, AT2G21690, AT4G07408,
AT5G59020, AT2G44630, AT1G02370, IRX14-L, CBL, AT1G21200, PLS, AT3G05570, AT2G31140, DL1E, FBH4, AT5G25800, AT5G41650, AT1G32630, ASG3, AT3G45040, AT5G52990, RPS15AD, RAB1C, MIR777, AT5G05670, emb2726, XXT4, AT1G04590, PFK2,
AT3G25210, AT2G33140, HIT1, AT1G32610, ROS3, ATVPS33, AKRP, GAUT7, NDL1, AT3G10860, OTP51, AT5G25450, AT3G48810, AT4G14310, PUB23, VIP3, AAC2, AT5G02280, SECE1, AT5G02220, ABR1, EMP1, RBP47B, FHY1, AT5G63000,
UBP7, AT2G02440, AT1G14990, AT5G04810, AT2G33180, SBP1, AT3G12385, AT3G62710, THY-2, AT3G13780, AT5G10650, AT5G02815, AT1G74390, DIS1, SKIP2, AT3G15670, AT5G10920, AT1G17350, LBD41, AT1G74060, ASG2, AT3G22470, CW7, PPR40, AT5G26180,
AT1G55265, AT1G01930, AT5G36280, AT5G48835, AT1G10720, AT4G36808, AT1G72810, AT3G02650, EMB2752, AT5G44090, FAC19, AT2G40020, AT1G24350, AT5G24450, AT5G67220, AT3G57980, AT5G43680, OTP43, AT5G48240, AT5G55680, AT3G12260, AT5G17370, AT1G09110, AT5G45790, AT1G34580,
AT2G17705, OCT3, ACP4, AT4G25210, AT1G35830, RMA3, PIA1, AT2G17975, emb1688, AT5G65540, RAE1, AT1G74330, AT2G25640, AT5G06980, AT2G38680, AT2G39020, NAC004, AT5G65220, AT3G61010, TTN5, RBP45A, AT5G51380, AT3G50880, CYCP4;1, AT1G51310,
MIR161, AT4G32160, EIP9, AT1G23280, AT1G56500, AT4G26555, AT4G19380, AT3G55780, AT5G41265, AT3G47630, AT3G44020, AT2G41760, AT4G30990, CALS1, CML37, STR16, AT3G24190, FDM3, AT3G63390, AT3G62810, EMB3143, AT1G69000, AT1G49140, AT1G48580, AT1G71730,
UMAMIT42, UMAMIT6, AT3G15290, GAMMA-H2AX, AT3G11640, AT5G04050, PABN1, AT3G55720, AT2G39805, AT5G55855, ATSLY1, AT5G56940, AT5G57710, MED22B, AT5G23520, AT5G07140, AT5G17360, AT3G24740, AT5G40520, AT5G18800, EIF2, AT5G64400, AT1G29320, AT3G09580, HDA9,
ATGRIP, SS4, AT1G76405, MFDX2, OTLD1, AT5G02450, AT1G43245, PUX5, AT3G59068, AT1G71850, AT4G09810, ERH3, AT3G58450, AT1G33360, NF-YA9, STV1, AT3G01820, PPa4, AT3G09720, UNE18, AT4G01570, UBQ6, AT4G17085, HEN2, RH1,
AT5G08110, AT5G16235, RIBA2, AT5G03100, CRF1, AT5G17847, AT5G65120, AT3G11800, PQL3, AT5G57535, AT5G16420, AT1G31840, AT1G20060, AT5G10540, SDH2-3, AAE18, AT1G55090, AT-IE, AT3G09730, AT5G59770, STN8, AT2G19280, SVL1, AT4G01865, NAGK,
AT2G39300, AT1G06900, TSK, SPL2, AT5G06670, ATXR2, AT1G67160, TAF12, AGP15, AT2G17030, ELP2, AT5G05965, AT2G20784, PRMT3, AT1G21770, ORA59, AT4G00990, emb2411, ATMRK1, AT3G16990, AT3G26480, AT2G39000, HAC5, AT5G65495, AT5G58480,
AT5G64730, AT4G05460, AT2G39260, AT4G21926, SIK1, AT1G50000, AT1G13910, AT5G59060, FZL, AT1G68140, AT1G75280, AT4G15955, AT3G62120, AT3G13440, AT1G16270, TAFII15, AT3G51980, cpHsc70-2, AT3G08960, AT3G61540, AT3G10610, AT1G69300, BAG6, AT2G38330, AT4G00305,
AT2G44820, RAD51B, AT1G77940, AT3G60300, KDTA, AT4G37380, PTP1, AT5G60963, AT1G18280, AT3G18230, AT5G18920, AT3G44190, EMB3129, AT1G75370, scpl50, RPSAb, AT4G00030, AT2G17360, HB-1, AT1G62970, AT5G35930, AT5G62580, DABB1, AT4G10750, CIPK7,
RAD54, AT1G60080, PP2-B1, AT5G51540, AT1G03150, AT2G21290, GRP23, DBR1, AT1G16650, AT3G02080, MYB122, AMT1;1, AT5G28262, AT1G44960, AT1G18460, AT3G50825, AT5G54860, RBL2, AT4G33355, IBS1, ABCI20, EMB93, ACC1, AT5G15175, AT3G27865,
TOM2B, AT5G19960, AT3G49410, MYB77, CGL1, AT1G72130, AT4G19390, MYC3, AT5G65575, AMK2, GRF6, AT1G74400, GLN1.3, ORP1A, AT5G19050, GEA6, PDF2, PEP, AT1G18680, CDF1, SWAP70, AT1G06630, ATARD2, AT1G03687, NTRA,
AT4G08580, AT1G79075, MED6, AT1G50380, AT1G02870, AT1G79220, NMNAT, AT3G25660, GEM, AT5G15220, CLUB, AT3G44010, AT1G51370, CAT5, PLL3, AT4G34180, AT4G14820, AT1G19025, AT3G03150, AT3G09680, OTC, EIF3E, emb1513, PP2-A7, AT3G13700,
AT5G61412, AT4G35987, AT4G12005, AT1G27470, AT5G01712, TAFII21, AT5G49560, ABCE1, SOS4, AT3G58660, TERT, LSM3A, AT4G15730, AT3G09430, AT5G25080, AT4G16510, CFM2, AT4G27050, AT4G18460, AT3G22980, AT5G57150, AT4G40050, HA2, AT3G62620, ALG3,
DAU2, AT2G19920, AT5G27730, PIMT2, EBS5, AT2G37362, ELF4, HVA22K, AT2G34970, AT4G19220, POR C, AT5G01710, AT5G01940, HTB11, AT3G54366, AT2G18900, AT5G21970, AT2G01480, TDP1, AT5G42950, AT2G03667, CINV1, RHL2, ATL63, AT3G47610,
SIB1, ORC5, AT1G53330, AT4G27870, OPT4, AT5G51130, AT3G01800, ABO5, AT5G16860, XDH2, FUS5, NET3A, AT2G03380, RLP51, RUS6, AT5G67170, MSRA5, AT5G63520, AT2G27480, AT5G65445, AT3G52520, AT4G14805, AT5G66540, AT2G28790, AT1G78990,
MAML-4, AT3G24580, WPP1, AT3G17620, AT1G12180, AT5G48830, AT1G67792, HAP2, AT2G45685, PAB4, AT1G76230, AT3G58110, AT1G34150, AT1G11640, THM1, PRA1.E, AT2G46420, ARP6, AT1G53760, AT4G34910, AT1G15175, SETH3, AT1G30475, AT5G40530, AT3G13223,
HSBP, AT2G44770, TIM23-1, AT5G44283, AT3G08520, AT4G36520, FRL2, AT5G53070, SDG20, AT1G62730, AT2G45315, CRK24, SIP2, AT3G09890, AT1G20065, AT2G43800, AT4G30690, ATZW10, AT2G35859, EDA6, AT4G21720, ENA, AT1G15125, AT5G44710, AT5G25440,
AGL26, AT2G43690, AT2G44735, AT3G47370, HIT3, AT5G51140, AT5G17660, AT4G02820, FOLB1, AT2G43120, NF-YB11, YLMG2, PDE320, AT1G72020, AT3G63400, ENO1, BIOF, AT5G53080, AT4G28430, AT1G06002, AT5G01670, AT1G02160, CXE13, AT2G44640, AT4G33945,
RPL23AA, AT1G73550, GLCAK, AT1G69070, AT2G23321, AT5G41270, AT5G44345, AT2G46120, AT3G09500, AT4G39838, ECR1, TBL1, E1 ALPHA, ORTHL, AT4G23500, AT5G20790, AT3G50651, AT3G51325, XXT5, AT1G16790, AT2G20250, AT2G23390, GH9B18, AT4G23885, AT5G66860,
TTG1, AT2G37585, AT5G09655, TOC1, AT1G61770, DRT100, AT2G23070, AT2G44195, SAR3, AT5G49555, AT1G08390, AT3G09630, AT3G09750, BETA-OHASE 1, AT2G19730, AT1G79260, AT5G46030, AT1G52930, AT4G18580, AT3G15260, VPS15, NAC080, AT3G15280, MED9, CPK30,
MGP2, SAG20, AT2G20920, SD3, PGM, PSRP4, AT2G46230, SAR1, AT3G26700, AT4G22000, AT1G49170, PRHA, IMS1, AT2G04540, AT4G00895, KRP2, RIBA3, AT1G26160, AT1G77480, AT1G67170, AT3G50140, AT3G24040, SNX2b, AT3G61260, CNX3,
AT1G70590, AT3G51320, AT1G26470, PGSIP2, AT1G04910, ATE2, AT1G17640, AT5G07135, MLH1, AT4G33500, AT1G10865, PSB27, NAP7, VPS35A, AT3G03610, PP2-A1, AT1G33330, LOH1, FRL1, AT5G51770, NDL3, AT5G51960, AT1G74370, HMGB2, PEX13,
AT3G62200, AT1G31790, GLB1, AT2G05812, AT3G19360, ENODL7, AT3G61160, AT5G65880, AT2G26810, AT4G16900, AT1G21350, ATKRS-1, AT2G48100, AT2G24960, AT1G51380, AT4G27852, AT1G06200, AT1G34360, smB, AT1G34010, AT3G43980, AT3G50650, AT1G53780, AT4G28180, AT1G33290,
AT1G57720, AT5G45490, GFA2, AT5G01470, AT3G47341, AT5G58330, AT3G01360, PUB49, AT4G13360, AT4G29120, AT1G27213, AT4G29415, HDA15, AT5G52820, AT5G22730, AT3G06520, AT5G49530, AT2G43110, PSL4, AKR2, AUG2, AT1G02190, AT1G16445, XRN2, AT3G16750,
AT3G49560, AT1G14345, RRG, FPA, AT1G73230, AT-HF, CKA3, CSLG1, AT5G35100, AT1G09280, LSF1, FHIT, AT1G72570, AT1G55630, AT5G50230, AT1G72090, AT1G61700, AT4G14145, AT4G33467, CBL3, AT4G03460, AT1G71740, UKL3, DI21, AT3G13500,
AT5G03490, GYRB2, AT1G05280, AT4G02940, AT1G14060, AT3G01472, AT1G57850, RS2Z32, NAC3, AT1G70581, UGD1, SPHK2, AT1G14780, AT5G38650, AT5G16220, DHAR3, AT3G11460, AT2G31018, RIE1, AT3G22100, BLOS1, eIFiso4G2, AT3G59640, AT2G01920, EMB2762,
AT1G52550, VRN5, AT5G52530, AT5G02950, AT3G10680, SHOT1, c-NAD-MDH1, AT5G18790, AT1G52220, AT1G16570, GPCR, AIRP2, MIR165a, MAKR1, AT1G56130, LACS6, AT5G04520, AT2G24395, AT2G47310, AT1G22860, AT3G18291, AT5G56140, ASL1, AT5G14011, AT1G53080,
XRN3, HVA22H, SETH5, OVA5, AT3G01930, AT2G04230, TAF15b, ERL2, AT1G28760, AT2G40760, AT3G52960, ESP1, AT2G43140, CH1, AT3G07530, CYP97A3, AT3G53890, GCH, AT1G14300, AT1G49380, AT1G26660, AT1G13820, AT3G24200, AT3G19520, AT3G63480,
AT2G40095, AT5G11310, UCNL, AT2G22400, AT3G11450, AT4G00893, AT5G66060, AT1G02740, TEX1, HEMC, AT1G44780, HON4, AT3G55690, NMT1, MAP1D, AT1G29965, AP1, PSAH2, CPK5, AT2G42240, AGP16, AT4G15010, RAD5, AT1G44920, AT4G10800,
AT1G28540, AT3G13277, DAA1, PTB1, AT1G13030, AT4G29050, AT2G42920, AT1G15180, CFIM-25, AT4G26480, AT2G30362, FIP2, AT1G56080, AT2G39270, AT4G13500, AT1G51550, AT5G48530, AT5G06560, FOLB2, AT1G78840, AT2G43550, ATBET12, AT1G51580, AT1G02750, PDCB5,
RLP16, AT3G26147, ORC4, E2F3, AT5G18200, AT3G62360, NADK3, AT5G44286, AT3G57490, AT1G58220, AT1G08845, TIC21, AT3G17626, AT1G14640, AT2G03320, STIPL1, AT4G26310, SDH4, AT3G01920, AT4G35850, AT2G15630, SMO2-2, AT2G20635, AT2G35040, CS26,
AT5G63440, SYP121, AT3G10030, AT1G28530, AT5G01175, AT5G37930, FLA16, AT1G34315, AT1G70150, AT1G30755, PP2-A15, AT1G53325, MGT7, AT2G20280, AT5G55220, SEC15B, AT1G61690, AT1G48450, AT5G49700, AT2G44578, AT2G39975, RPB5E, APPR6, AT1G52750, AT5G64180,
UCH1, AT4G35530, AT5G27390, mtACP2, AT5G10695, AT3G19508, PUM1, GSTF7, AT3G51250, SR30, NF-YC4, MIR823, AT3G57570, GDPD5, AT3G04350, WYR, AT3G13175, SUVH3, AT5G17270, AT3G56880, AT4G10740, AT4G18230, RAD23A, AT2G40316, AT5G05210,
AT5G48040, AT2G35050, AT1G73885, UGT71C3, AT2G01810, CPB, AT5G13590, AT1G77370, AT5G02570, AT1G18560, AT1G27090, AT3G44430, AT4G23330, FLA13, HAM2, AT1G75210, AT3G45770, P5CS1, AT5G22340, AT5G47930, CLE40, AT2G23348, LBD4, EULS3, AT3G13275,
AT1G54310, TRFL7, AT5G48730, AT5G11240, AT1G19485, SOS5, AT3G47830, RIN1, NTH2, AT3G23940, AT5G57290, AT1G23030, FAMT, emb2737, AT4G35380, AT1G17330, SINAT2, BARD1, NFU2, ABCB29, AT2G38430, SDH7, FRA1, APG2, AT2G28050,
ADR1-L1, AT3G15200, GSL05, AT3G09410, AT5G38220, AT3G03100, AT5G09540, AT1G03570, AT3G56120, FEI1, ETR1, AT5G10900, AT5G03905, OVA1, AT1G18540, ASN1, AT3G44370, AT5G65490, PHT3;2, PDE338, AT5G35400, DBP1, AT3G02760, RPF3, MTP11,
AT4G27510, NDB2, LBD11, AT2G44940, NHL25, AT3G22180, AT5G09390, G6PD5, AT1G63810, AT2G04390, AT5G09445, AT3G26920, AT3G19630, ATIM, AT5G67510, MEE12, TAF15, AT3G06150, AT5G25070, ARP5, AT1G31870, AT2G44420, RECQL2, AT3G19870, AT5G56460,
EMB1789, AT4G30680, AtPOT1b, AT4G32960, AT2G31600, AT2G41650, AT1G25682, SDN2, AT5G39020, AT2G38660, AT1G56140, AT1G49150, AT3G01060, PUB17, AT2G02400, PSAO, AT5G11340, Lhca6, AT1G27480, CXIP1, LHCB4.2, AT1G01890, AT1G59885, AT1G30820, UTR1,
YLS8, NDPK2, PD1, PLC2, AT2G01710, AT3G57440, AT1G62422, AT4G11300, AT1G71350, AT2G06000, AT1G73710, UNE2, AT4G14920, AT4G25719, AT2G01070, AT1G31760, AT5G23535

Regulon: PUCHI targets
Transcription factor gene: AT5G18560
